A KEGG organism pathway
Organism: Streptomyces ferrugineus (Prokaryotes > Bacteria > Actinomycetota > Streptomyces)
Projected from a reference pathway through KEGG orthologs, so not all of it need apply to this organism.
Only part of this genome's gene assignments is listed here.

## Reactions
- L-Glutamate => L-Glutamyl 5-phosphate. ATP + L-Glutamate <=> ADP + L-Glutamyl 5-phosphate (R00239, EC 2.7.2.11). Catalysed by glutamate 5-kinase: IM697_08260.
- L-Glutamyl 5-phosphate => L-Glutamate 5-semialdehyde. L-Glutamate 5-semialdehyde + Orthophosphate + NADP+ <=> L-Glutamyl 5-phosphate + NADPH + H+ (R03313, EC 1.2.1.41). Catalysed by glutamate-5-semialdehyde dehydrogenase: IM697_08270.

Name of this pathway: Carbapenem biosynthesis - Streptomyces ferrugineus
KEGG pathway sfeu00332
Class: Metabolism > Biosynthesis of other secondary metabolites

Carbapenems are broad-spectrum beta-lactam antibiotics, which are often considered as the antibiotics of last resort. A naturally occurring carbapenem, thienamycin, was first discovered in Streptomyces cattleya. This diagram shows how a simple carbapenem, carbapenem-3-carboxylate, is synthesized from malonyl-CoA and pyrroline-5-carboxylate. For structurally complex carbapenems, such as thienamycin, olivanic acid, epi-thienamycin and carbapenems of the OA-6129 group, uncertainty remains about the mechanism and timing for the inversion of the C-5 carbapenam bridgehead, the desaturation of the C-2/C-3 bond and the attachment of the C-2 and C-6 side chains.
